EMBL GEMs Lentisphaera araneosa HTCC2155: Nucleotide Metabolism
Organism: Lentisphaera araneosa HTCC2155
3 reactions and 3 genes.
The model file names no subsystems; reactions are grouped by the subsystem or pathway that their identifiers have in BiGG, VMH, KEGG or MetaCyc, so a group may be only a fragment of its pathway.

- AMP + Inorganic triphosphate <-> ADP + Diphosphate in the cytosol. Adenylate kinase (Inorganic triphosphate) (EC 2.7.4.3), encoded by WP_007278213.1.
- CMP + H+ + H2O -> Ammonium + UMP in the cytosol. CMP deaminase (EC 3.5.4.12), encoded by WP_007278478.1.
- ATP + Ammonium + UTP -> ADP + CTP + 2 H+ + Phosphate in the cytosol. CTP synthase  NH3 (EC 6.3.4.2), encoded by WP_007276829.1.